DTMP biosynthesis via salvage pathway in Gadus morhua

Class: Pyrimidine metabolism. Proteins placed by automatic annotation (unreviewed entries).

Sub-pathway: dTMP from thymine
Step 1 of 2: thymidine phosphorylase (EC 2.4.2.4); pyrimidine-nucleoside phosphorylase (EC 2.4.2.2). Genes: LOC115542463 (A0A8C4ZII5)
  thymidine + phosphate = 2-deoxy-alpha-D-ribose 1-phosphate + thymine [RHEA:16037]
